External stimuli response > light > UV-A/blue light > phototropin-mediated photoperception > phototropin signalling factor (RPT2)
Lotus japonicus, MapMan bin assignment (PLAZA 5.0)

Identifier: 26.1.2.2.4
Parent bin: External stimuli response > light > UV-A/blue light > phototropin-mediated photoperception

Genes assigned to this bin (2):
- Lj6g0014801
- LjContig00141g0016392
